Cysteine Metabolism in Lentibacter algarum DSM 24677
Subsystem of EMBL GEMs Lentibacter algarum DSM 24677, a genome-scale metabolic model of Lentibacter algarum DSM 24677. It holds 12 reactions and 18 genes.
The model file names no subsystems; reactions are grouped by the subsystem or pathway that their identifiers have in BiGG, VMH, KEGG or MetaCyc, so a group may be only a fragment of its pathway.

reaction | equation | compartment | EC | gene rule | PMID
AMPTASECG: Alanyl aminopeptidase (cys-gly) | Cys-Gly + H2O → L-Cysteine + Glycine | cytosol | 3.4.13.18 | pepN or WP_089891564.1 or DSM117340_RS13060 | -
AHSERL4: Cysteine synthase  Thiosulfate | O-Acetyl-L-serine + Reduced thioredoxin + Thiosulfate ⇌ Acetate + L-Cysteine + H+ + Sulfite + Oxidized thioredoxin | cytosol | 2.5.1.47, 2.5.1.49, 4.2.99.8 | DSM117340_RS09455 | -
CYSDS: Cysteine Desulfhydrase | L-Cysteine + H2O → Hydrogen sulfide + Ammonium + Pyruvate | cytosol | 4.4.1.8 | DSM117340_RS08155 | -
CYSS: Cysteine synthase | O-Acetyl-L-serine + Hydrogen sulfide → Acetate + L-Cysteine + H+ | cytosol | 2.5.1.65 | DSM117340_RS04095 or DSM117340_RS05915 or DSM117340_RS09455 | -
CYSS_2: Cysteine synthase | O-Acetyl-L-serine + Hydrogen sulfide → Acetate + L-Cysteine | cytosol | 2.5.1.47, 2.5.1.65 | DSM117340_RS09455 | -
SADT2: Sulfate adenyltransferase | ATP + GTP + H2O + Sulfate → Adenosine 5'-phosphosulfate + GDP + Phosphate + Diphosphate | cytosol | 2.7.7.4 | tuf | -
ADSK: Adenylyl-sulfate kinase | Adenosine 5'-phosphosulfate + ATP → ADP + H+ + 3'-Phosphoadenylyl sulfate | cytosol | 2.7.1.25 | DSM117340_RS04585 | -
PAPSR: Phosphoadenylyl-sulfate reductase (thioredoxin) | 3'-Phosphoadenylyl sulfate + Reduced thioredoxin → 2 H+ + Adenosine 3',5'-bisphosphate + Sulfite + Oxidized thioredoxin | cytosol | 1.8.4.8 | DSM117340_RS10175 or DSM117340_RS08255 or trxA | -
BPNT: 3',5'-bisphosphate nucleotidase | H2O + Adenosine 3',5'-bisphosphate → AMP + Phosphate | cytosol | 3.1.3.7 | surE or cysQ | -
PAPSR2: Phosphoadenylyl-sulfate reductase (glutaredoxin) | Glutaredoxin (reduced) + 3'-Phosphoadenylyl sulfate → Glutaredoxin (oxidized) + 2 H+ + Adenosine 3',5'-bisphosphate + Sulfite | cytosol | 1.8.4.8 | grxC | -
SERAT: Serine O-acetyltransferase | Acetyl-CoA + L-Serine ⇌ O-Acetyl-L-serine + CoA | cytosol | 2.3.1.30 | DSM117340_RS03915 or cysE | -
SLCYSS: O-acetyl-L-serine sulfhydrylase | O-Acetyl-L-serine + Thiosulfate → Acetate + S-Sulfo-L-cysteine | cytosol | 2.5.1.47 | WP_089888761.1 or DSM117340_RS09455 or DSM117340_RS08155 | -